Clusters of the STRING functional association network
Organism: Clostridium ljungdahlii DSM 13528

Cyclophilin-like domain superfamily, and Pyruvate carboxylase activity: ADK15110.1, ADK15111.1, ADK15112.1, ADK15113.1, ADK15114.1
Asparagine synthase, and Fumarase C C-terminus: aspA1, ADK13628.1, asn, asnB, ADK15992.1, aspA2
Allantoin catabolic process, and Uracil/uridine/allantoin permease: ADK14591.1, amaB1, ADK14596.1, allB, ADK14598.1, ADK14599.1, ADK15437.1, ADK16629.1, ADK16630.1, ADK16631.1, amaB2
Allantoinase, and Amidase, carbamoylase-type: ADK14591.1, amaB1, allB, ADK14598.1, ADK14599.1
Hydantoinase/dihydropyrimidinase, and Amidase, carbamoylase-type: ADK15437.1, ADK16629.1, ADK16630.1, ADK16631.1, amaB2
Phenylalanine, tyrosine and tryptophan biosynthesis, and Histidine biosynthesis: proB, proA, argG, argH, pheB, argR-2, ADK14004.1, hisZ, hisG, hisD, hisB, hisH, hisA, hisC, hisF, hisI, hisE, aroH, trpE, trpG, trpD, trpC, trpF, trpB, trpA, argD, argB, argJ, argC, pheA1, aroK, aroE2, pheA2, aroC, aroA, aroB, tyrA, aroF, ADK16641.1, ADK16642.1, ADK16643.1, proC
Phenylalanine, tyrosine and tryptophan biosynthesis: pheB, hisC, aroH, trpE, trpG, trpD, trpC, trpF, trpB, trpA, pheA1, aroK, aroE2, pheA2, aroC, aroA, aroB, tyrA, aroF, ADK16641.1, ADK16642.1, ADK16643.1
Phenylalanine, tyrosine and tryptophan biosynthesis: pheB, hisC, pheA1, aroK, aroE2, pheA2, aroC, aroA, aroB, tyrA, aroF
Chorismate biosynthetic process: aroK, aroE2, aroC, aroA, aroB, aroF
Prephenate dehydratase, and Novobiocin biosynthesis: pheB, hisC, pheA1, pheA2, tyrA
Tryptophan biosynthesis: trpE, trpG, trpD, trpC, trpF, trpB, trpA
Histidine biosynthesis, and Arginine biosynthesis: proB, proA, argG, argH, argR-2, ADK14004.1, hisZ, hisG, hisD, hisB, hisH, hisA, hisF, hisI, hisE, argD, argB, argJ, argC, proC
Histidine biosynthesis: hisD, hisB, hisH, hisA, hisF, hisI
Arginine biosynthesis: argG, argH, argD, argB, argJ, argC
Small ribosomal subunit, and Ribosome: rpsP, rpsB, rpsK, rpsJ, rpsG, rpsL, rpsF
Cysteine and methionine metabolism, and Lysine biosynthesis: ADK13167.1, ADK13168.1, metK1, dapA, dapA1, ADK13547.1, ADK13734.1, metH1, hom1, thrB, ADK13895.1, hom2, ADK14138.1, dapF, aspC1, dapL, ilvE2, dapB1, luxS, metK2, metA, cysK, metB, ADK15675.1, ADK15816.1, ADK15877.1, ADK16335.1, thrC, sdhA, sdhB, dapB2, dapA2, asd, dapD, ADK16787.1, lysA, lysC, cysE, ADK16955.1, ADK17060.1
Cysteine and methionine metabolism, and Threonine synthase activity: metK1, ADK13547.1, ADK13734.1, metH1, hom1, thrB, ADK13895.1, hom2, ADK14138.1, aspC1, ilvE2, luxS, metK2, metA, cysK, metB, ADK15675.1, ADK15816.1, thrC, sdhA, sdhB, ADK16787.1, cysE, ADK16955.1, ADK17060.1
Cysteine and methionine metabolism: metK1, ADK13547.1, metH1, ADK13895.1, ADK14138.1, aspC1, luxS, metK2, cysK, metB, ADK15816.1, ADK16787.1, cysE, ADK16955.1
Novobiocin biosynthesis, and Cysteine synthase: ADK13547.1, aspC1, cysK, metB, ADK15816.1
Mixed, incl. S-adenosylmethionine synthetase, and Quorum sensing: metK1, metH1, ADK14138.1, luxS, metK2, ADK16787.1
Mixed, incl. Threonine biosynthetic process, and L-serine ammonia-lyase activity: ADK13734.1, hom1, thrB, hom2, ilvE2, metA, ADK15675.1, thrC, sdhA, sdhB, ADK17060.1
Isoleucine biosynthesis, and L-serine ammonia-lyase activity: ADK13734.1, hom1, hom2, metA, sdhA, sdhB
Threonine synthase activity, and GHMP kinases C terminal: thrB, ilvE2, ADK15675.1, thrC, ADK17060.1
Lysine biosynthesis, and Aspartate kinase: dapA, dapA1, dapF, dapL, dapB1, ADK16335.1, dapB2, dapA2, asd, dapD, lysA, lysC
Diaminopimelate biosynthesis: dapA, dapA1, dapB1, dapB2, dapA2
Mixed, incl. Nicotinate and nicotinamide metabolism, and Isoprene biosynthesis: ADK13193.1, npdA, ispF, ispE, folP, folE, ADK13712.1, ADK13713.1, nadE, dxs, ppnK, dxr, ispG, ADK14411.1, ADK15013.1, ispH, ribH, ribAB, ribE, ribD, ADK15335.1, ADK15373.1, ADK15498.1, nadC, nadB, nadA, dfrD, birA, folC, ADK16833.1, cinA, ispD
Isoprene biosynthesis, and Riboflavin metabolism: ispF, ispE, folP, folE, ADK13712.1, ADK13713.1, dxs, dxr, ispG, ispH, ribH, ribAB, ribE, ribD, dfrD, folC, ispD
Tetrahydrofolate biosynthetic process, and Folylpolyglutamate synthetase, conserved site: folP, folE, ADK13712.1, ADK13713.1, dfrD, folC
Isoprene biosynthesis: ispF, ispE, dxs, dxr, ispD
Nicotinate and nicotinamide metabolism, and Biotin metabolism: ADK13193.1, npdA, nadE, ppnK, ADK14411.1, ADK15013.1, ADK15335.1, ADK15373.1, ADK15498.1, nadC, nadB, nadA, birA, ADK16833.1, cinA
Nicotinate and nicotinamide metabolism: ADK13193.1, npdA, nadE, ppnK, ADK15013.1, cinA
NAD biosynthetic process, and Biotin metabolic process: ADK15335.1, nadC, nadB, nadA, birA, ADK16833.1
Branched-chain amino acid metabolic process, and Citrate cycle (TCA cycle): ADK13195.1, ADK13234.1, maeB, nivfV, nifV, pck, ADK13731.1, ADK13732.1, ADK13733.1, ppdK, ADK13906.1, ADK13935.1, ADK13942.1, leuA, leuC, leuD, leuB1, ADK14002.1, ilvE1, pflB1, pflA1, ilvC1, arsD, adhE1, adhE2, ilvC2, ilvC3, ilvD, ilvI, ilvH, ADK15338.1, ADK15340.1, ilvB, ADK15478.1, ADK15594.1, tal1, ADK15655.1, pflB2, ADK15982.1, ADK16073.1, ADK16092.1, ADK16093.1, ADK16094.1, ADK16098.1, pyc, ADK16917.1, leuB2, fumB, fumA
Branched-chain amino acid metabolic process, and Pyruvate metabolism: ADK13195.1, ADK13234.1, maeB, nivfV, nifV, pck, ppdK, ADK13906.1, ADK13935.1, ADK13942.1, leuA, leuC, leuD, leuB1, ADK14002.1, ilvE1, pflB1, pflA1, ilvC1, arsD, adhE1, adhE2, ilvC2, ilvC3, ilvD, ilvI, ilvH, ADK15338.1, ADK15340.1, ilvB, ADK15594.1, tal1, ADK15655.1, pflB2, ADK15982.1, ADK16073.1, ADK16098.1, pyc, ADK16917.1, leuB2, fumB, fumA
Valine, leucine and isoleucine biosynthesis, and Carbon utilization: nivfV, nifV, ADK13906.1, ADK13942.1, leuA, leuC, leuD, leuB1, ilvE1, pflB1, pflA1, ilvC1, adhE1, adhE2, ilvC2, ilvC3, ilvD, ilvI, ilvH, ilvB, tal1, ADK15655.1, pflB2, ADK16917.1, leuB2
Valine, leucine and isoleucine biosynthesis: leuA, leuC, leuD, leuB1, ilvC1, ilvC2, ilvC3, ilvD, ilvI, ilvH, ilvB, leuB2
Valine metabolic process: ilvC1, ilvC2, ilvD, ilvI, ilvH, ilvB, leuB2
Carbon utilization, and Acyltransferase activity, acyl groups converted into alkyl on transfer: nivfV, nifV, pflB1, adhE1, adhE2
rRNA-binding: infA, rplO, rpmD, rplR, rplF, rpsH, rplE, rplX, rplN, rpmC, rplP, rplV, rplB, rplW, rplC, rplJ
Citrate cycle (TCA cycle), and Malic oxidoreductase: ADK13195.1, ADK13234.1, maeB, pck, ppdK, ADK13935.1, ADK14002.1, arsD, ADK15338.1, ADK15340.1, ADK15594.1, ADK15982.1, ADK16073.1, ADK16098.1, pyc, fumB, fumA
